Amino Acid Metabolism in Kosmotoga pacifica SLHLJ1
Subsystem of EMBL GEMs Kosmotoga pacifica SLHLJ1, a genome-scale metabolic model of Kosmotoga pacifica SLHLJ1. It holds 3 reactions and 2 genes.
The model file names no subsystems; reactions are grouped by the subsystem or pathway that their identifiers have in BiGG, VMH, KEGG or MetaCyc, so a group may be only a fragment of its pathway.

1. Phenylacetate-CoA ligase (hydroxyphenylacetate) (PACCOAL2), EC 6.2.1.-
   ATP + CoA + 4-Hydroxyphenylacetate -> AMP + Diphosphate + 4 Hydroxyphenylacetyl CoA C29H42N7O18P3S  (cytosol)

2. Pyridoxal-5-phosphate synthase (PLPS)
   Glyceraldehyde 3-phosphate + L-Glutamine + Alpha-D-Ribose 5-phosphate -> L-Glutamate + H+ + 3 H2O + Phosphate + Pyridoxal 5'-phosphate  (cytosol)
   Genes: WP_047754624.1 and WP_047754625.1

3. Ornithine transacetylase (ORNTAC), EC 2.3.1.35
   N2-Acetyl-L-ornithine + L-Glutamate <-> N-Acetyl-L-glutamate + Ornithine  (cytosol)

Genes: WP_047754624.1, WP_047754625.1